A KEGG organism pathway
Organism: Nitrosomonas ureae (Prokaryotes > Bacteria > Betaproteobacteria > Nitrosomonas)
Derived from the reference map by orthology, which does not show that the pathway is active here.

## Reactions
- Lipid A disaccharide => 2,3,2'3'-Tetrakis(3-hydroxytetradecanoyl)-D-glucosaminyl-1,6-beta-D-glucosamine 1,4'-bisphosphate. ATP + Lipid A disaccharide <=> ADP + 2,3,2'3'-Tetrakis(3-hydroxytetradecanoyl)-D-glucosaminyl-1,6-beta-D-glucosamine 1,4'-bisphosphate (R04657, EC 2.7.1.130). Catalysed by tetraacyldisaccharide 4'-kinase: ATY38_12585.
- 3-Deoxy-D-manno-octulosonate => CMP-3-deoxy-D-manno-octulosonate. CTP + 3-Deoxy-D-manno-octulosonate <=> Diphosphate + CMP-3-deoxy-D-manno-octulosonate (R03351, EC 2.7.7.38). Catalysed by 3-deoxy-manno-octulosonate cytidylyltransferase (CMP-KDO synthetase): ATY38_02230.
- D-glycero-beta-D-manno-Heptose 1,7-bisphosphate => D-glycero-beta-D-manno-Heptose 1-phosphate. D-glycero-beta-D-manno-Heptose 1,7-bisphosphate + H2O <=> D-glycero-beta-D-manno-Heptose 1-phosphate + Orthophosphate (R05647, EC 3.1.3.82). Catalysed by D-glycero-D-manno-heptose 1,7-bisphosphate phosphatase: ATY38_04555.
- D-glycero-alpha-D-manno-Heptose 1,7-bisphosphate => D-glycero-alpha-D-manno-Heptose 1-phosphate. D-glycero-alpha-D-manno-Heptose 1,7-bisphosphate + H2O <=> D-glycero-alpha-D-manno-Heptose 1-phosphate + Orthophosphate (R09771, EC 3.1.3.83). Catalysed by D-glycero-D-manno-heptose 1,7-bisphosphate phosphatase: ATY38_04555.

## Other genes on the map
- ATY38_02210: ligase [K02847; EC 2.4.99.26]

Name of this pathway: Lipopolysaccharide biosynthesis - Nitrosomonas ureae
KEGG pathway nur00540
Class: Metabolism > Glycan biosynthesis and metabolism
